CMP-3-deoxy-D-manno-octulosonate biosynthesis in Steroidobacter agaridevorans

Class: Nucleotide-sugar biosynthesis. Proteins placed by automatic annotation (unreviewed entries).

Sub-pathway: CMP-3-deoxy-D-manno-octulosonate from 3-deoxy-D-manno-octulosonate and CTP
Step 1 of 1: 3-deoxy-manno-octulosonate cytidylyltransferase (EC 2.7.7.38). Genes: kdsB (GCM10011487_28240, A0A829YBQ8)
  3-deoxy-alpha-D-manno-oct-2-ulosonate + CTP = CMP-3-deoxy-beta-D-manno-octulosonate + diphosphate [RHEA:23448]
